Lysine biosynthesis - Helicobacter gastrocanis
KEGG pathway hgs00300
Organism: Helicobacter gastrocanis (Prokaryotes > Bacteria > Campylobacterota > Helicobacter)
Genes are placed on KEGG's reference pathway by orthology. The organism may not use every step.
Only part of this genome's gene assignments is listed here.
Class: Metabolism > Amino acid metabolism

[Lysine biosynthesis, succinyl-DAP pathway, aspartate => lysine (module M00016, partly present)]
1. L-Aspartate => 4-Phospho-L-aspartate. ATP + L-Aspartate <=> ADP + 4-Phospho-L-aspartate (R00480, EC 2.7.2.4). Catalysed by aspartate kinase: lysC (NHP190003_06730).
2. 4-Phospho-L-aspartate => L-Aspartate 4-semialdehyde. L-Aspartate 4-semialdehyde + Orthophosphate + NADP+ <=> 4-Phospho-L-aspartate + NADPH + H+ (R02291, EC 1.2.1.11). Catalysed by aspartate-semialdehyde dehydrogenase: asd (NHP190003_07590).
3. L-Aspartate 4-semialdehyde => (2S,4S)-4-Hydroxy-2,3,4,5-tetrahydrodipicolinate. L-Aspartate 4-semialdehyde + Pyruvate <=> (2S,4S)-4-Hydroxy-2,3,4,5-tetrahydrodipicolinate + H2O (R10147, EC 4.3.3.7). Catalysed by 4-hydroxy-tetrahydrodipicolinate synthase: dapA (NHP190003_00620).
4. (2S,4S)-4-Hydroxy-2,3,4,5-tetrahydrodipicolinate => 2,3,4,5-Tetrahydrodipicolinate. 2,3,4,5-Tetrahydrodipicolinate + NAD+ + H2O <=> (2S,4S)-4-Hydroxy-2,3,4,5-tetrahydrodipicolinate + NADH + H+ (R04198, EC 1.17.1.8). Catalysed by 4-hydroxy-tetrahydrodipicolinate reductase: dapB (NHP190003_06150). Alternatively: 2,3,4,5-Tetrahydrodipicolinate + NADP+ + H2O <=> (2S,4S)-4-Hydroxy-2,3,4,5-tetrahydrodipicolinate + NADPH + H+ (R04199, EC 1.17.1.8). Catalysed by 4-hydroxy-tetrahydrodipicolinate reductase: dapB.
5. 2,3,4,5-Tetrahydrodipicolinate => N-Succinyl-2-L-amino-6-oxoheptanedioate. Succinyl-CoA + 2,3,4,5-Tetrahydrodipicolinate + H2O <=> CoA + N-Succinyl-2-L-amino-6-oxoheptanedioate (R04365, EC 2.3.1.117). Catalysed by 2,3,4,5-tetrahydropyridine-2,6-dicarboxylate N-succinyltransferase: dapD (NHP190003_00920).
6. N-Succinyl-2-L-amino-6-oxoheptanedioate <=> N-Succinyl-LL-2,6-diaminoheptanedioate. Reaction R04475.
7. N-Succinyl-LL-2,6-diaminoheptanedioate => LL-2,6-Diaminoheptanedioate. N-Succinyl-LL-2,6-diaminoheptanedioate + H2O <=> Succinate + LL-2,6-Diaminoheptanedioate (R02734, EC 3.5.1.18). Catalysed by succinyl-diaminopimelate desuccinylase: dapE (NHP190003_09810).
8. LL-2,6-Diaminoheptanedioate <=> meso-2,6-Diaminoheptanedioate (R02735, EC 5.1.1.7). Catalysed by diaminopimelate epimerase: dapF (NHP190003_14790).
9. meso-2,6-Diaminoheptanedioate => L-Lysine. Reaction R00451.

[Further reactions]
meso-2,6-Diaminoheptanedioate => UDP-N-acetylmuramoyl-L-alanyl-gamma-D-glutamyl-meso-2,6-diaminopimelate. ATP + UDP-N-acetylmuramoyl-L-alanyl-D-glutamate + meso-2,6-Diaminoheptanedioate <=> ADP + Orthophosphate + UDP-N-acetylmuramoyl-L-alanyl-gamma-D-glutamyl-meso-2,6-diaminopimelate (R02788, EC 6.3.2.13). Catalysed by UDP-N-acetylmuramoyl-L-alanyl-D-glutamate--2,6-diaminopimelate ligase: murE (NHP190003_05250).
UDP-N-acetylmuramoyl-L-alanyl-gamma-D-glutamyl-meso-2,6-diaminopimelate => UDP-N-acetylmuramoyl-L-alanyl-D-glutamyl-6-carboxy-L-lysyl-D-alanyl-D-alanine. ATP + UDP-N-acetylmuramoyl-L-alanyl-gamma-D-glutamyl-meso-2,6-diaminopimelate + D-Alanyl-D-alanine <=> ADP + Orthophosphate + UDP-N-acetylmuramoyl-L-alanyl-D-glutamyl-6-carboxy-L-lysyl-D-alanyl-D-alanine (R04617, EC 6.3.2.10). Catalysed by UDP-N-acetylmuramoyl-tripeptide--D-alanyl-D-alanine ligase: murF (NHP190003_02420).
